Organism: Actinidia chinensis
Source: MapMan bin assignment (PLAZA 5.0)

Ion-chelate reductase (8):
Actinidia02827, Actinidia19357, Actinidia02828, Actinidia14192, Actinidia20883, Actinidia34150, Actinidia01649, Actinidia08573

MapMan bin: Nutrient uptake > metal homeostasis > reduction-based strategy uptake
Identifier: 25.4.1
Parent bin: Nutrient uptake > metal homeostasis
Child terms with annotated genes: Nutrient uptake > metal homeostasis > reduction-based strategy uptake > metal ion-chelate reductase (FRO) (8)
